Lysine biosynthesis in SAR202 cluster bacterium JH1073

Genome GCA_029593915.1 (Chloroflexota); 9 of 12 orthologous groups present.

- MetL1, Aspartate kinase (COG0527; EC 2.7.2.4): GKO48_01280 (WFG38294.1, 416 aa)
- Asd, Aspartate-semialdehyde dehydrogenase (COG0136; EC 1.2.1.11): GKO48_02715 (WFG38564.1, 347 aa)
- DapA, 4-hydroxy-tetrahydrodipicolinate synthase (COG0329; EC 4.3.3.7): GKO48_01520 (WFG38338.1, 304 aa), GKO48_02290 (WFG38483.1, 323 aa), GKO48_02555 (WFG38534.1, 303 aa), GKO48_02720 (WFG38565.1, 299 aa), GKO48_06320 (WFG39246.1, 306 aa), GKO48_08690 (WFG39692.1, 313 aa), GKO48_10260 (WFG39984.1, 297 aa), GKO48_10535 (WFG40035.1, 300 aa), GKO48_12610 (WFG40410.1, 309 aa), GKO48_13835 (WFG40637.1, 306 aa)
- DapB, 4-hydroxy-tetrahydrodipicolinate reductase (COG0289; EC 1.17.1.8): GKO48_02710 (WFG38563.1, 271 aa)
- AbgB, N-acetyldiaminopimelate deacetylase (COG1473; EC 3.5.1.47): GKO48_06070 (WFG39201.1, 395 aa), GKO48_07110 (WFG39395.1, 451 aa), GKO48_07115 (WFG39396.1, 441 aa), GKO48_11360 (WFG40188.1, 446 aa)
- DapF, Diaminopimelate epimerase (COG0253; EC 5.1.1.7): GKO48_06695 (WFG39317.1, 284 aa)
- LysA, Diaminopimelate decarboxylase (COG0019; EC 4.1.1.20): GKO48_01360 (WFG38309.1, 441 aa)
- ARO8, 2-aminoadipate aminotransferase (COG1167; EC 2.6.1.39): GKO48_06060 (WFG39199.1, 445 aa)
- LysX, LysW-2-aminoadipate ligase (COG0189; EC 6.3.2.43): GKO48_06470 (WFG39274.1, 300 aa)
Not found in this genome: DapD (COG2171), Lys2b (COG3320), Saccharopine reductase (COG1748)
